Target: Arl16
Organism: Mus musculus (translated from human by orthology)
Identifier: B1ATY8
Protein name: ADP-ribosylation factor-like protein 16

Regulation collected from pathway and interaction resources:
1. Hif1a (Hypoxia-inducible factor 1-alpha) regulates transcription of Arl16 [HTRIdb; PMID 19828020]
2. Binding partners, no direction known: Amph [HuRI, InnateDB, IntAct; PMID 25416956, 31515488, 32296183]; Pde6d [HuRI, IntAct; PMID 25416956, 31515488, 32296183]